Organism: Trochodendron aralioides
Source: MapMan bin assignment (PLAZA 5.0)

Genes assigned to this bin (36):
TAR460G0002, TAR365G0716, TAR365G0237, TAR636G1101, TAR362G1170, TAR365G1164, TAR636G3494, TAR628G0450, TAR633G1724, TAR636G0329, TAR362G0338, TAR365G0585, TAR355G0004, TAR629G0501, TAR628G0531, TAR371G0829, TAR633G0537, TAR589G0003, TAR633G0800, TAR633G1903, TAR365G1244, TAR629G2576, TAR383G0170, TAR374G0941, TAR636G1297,
TAR621G0001, TAR365G1140, TAR636G1770, TAR627G0214, TAR626G0603, TAR355G0001, TAR636G1306, TAR365G0026, TAR478G0001, TAR365G0250, TAR624G0239

MapMan bin: Protein modification > S-glutathionylation > glutaredoxin
Identifier: 18.8.1
Parent bin: Protein modification > S-glutathionylation
